L-arginine degradation via AST pathway in Nitrosospira briensis

Class: Amino-acid degradation. Proteins placed by automatic annotation (unreviewed entries).

Sub-pathway: L-glutamate and succinate from L-arginine
Step 2 of 5: N-succinylarginine dihydrolase (EC 3.5.3.23). Genes: astB (SAMN05216386_0938, A0A1I4YYD6)
  N(2)-succinyl-L-arginine + 2 H2O + 2 H(+) = N(2)-succinyl-L-ornithine + 2 NH4(+) + CO2 [RHEA:19533]
